Glycine cleavage in Candidatus Nitrosocaldus islandicus

Genome GCF_002906215.1 (Nitrososphaerota); 1 of 5 orthologous groups present.

- GcvH, Glycine cleavage system protein H (lipoate-binding) (COG0509): CRG89_RS06555 (WP_103287483.1, 250 aa)
Not found in this genome: GcvP1 (COG0403), GcvP2 (COG1003), GcvT (COG0404), Lpd (COG1249)
